# Lysine biosynthesis - Selenomonas timonae
KEGG pathway stim00300
Organism: Selenomonas timonae (Prokaryotes > Bacteria > other Bacillota > Selenomonas)
The steps and any description are KEGG's general ones. This genome's genes are matched to them by orthology.
Only part of this genome's gene assignments is listed here.
Class: Metabolism > Amino acid metabolism

Reactions:
LL-2,6-Diaminoheptanedioate <=> meso-2,6-Diaminoheptanedioate (R02735, EC 5.1.1.7). Catalysed by diaminopimelate epimerase: H1B31_05150.
UDP-N-acetylmuramoyl-L-alanyl-gamma-D-glutamyl-meso-2,6-diaminopimelate => UDP-N-acetylmuramoyl-L-alanyl-D-glutamyl-6-carboxy-L-lysyl-D-alanyl-D-alanine. ATP + UDP-N-acetylmuramoyl-L-alanyl-gamma-D-glutamyl-meso-2,6-diaminopimelate + D-Alanyl-D-alanine <=> ADP + Orthophosphate + UDP-N-acetylmuramoyl-L-alanyl-D-glutamyl-6-carboxy-L-lysyl-D-alanyl-D-alanine (R04617, EC 6.3.2.10). Catalysed by UDP-N-acetylmuramoyl-tripeptide--D-alanyl-D-alanine ligase: H1B31_00140.

Modules complete in this genome:
Lysine biosynthesis, DAP aminotransferase pathway, aspartate => lysine (M00527)
